UMP biosynthesis via salvage pathway in Sipha flava

Class: Pyrimidine metabolism. Proteins placed by automatic annotation (unreviewed entries).

Sub-pathway: UMP from uridine
Step 1 of 1: uridine/cytidine kinase (EC 2.7.1.48). Genes: LOC112688198 (A0A2S2RAF4)
  uridine + ATP = UMP + ADP + H(+) [RHEA:16825]
  cytidine + ATP = CMP + ADP + H(+) [RHEA:24674]
Step 1 of 1: uridine/cytidine kinase (EC 2.7.1.48). Genes: LOC112688198 (A0A8B8G228), LOC112694634 (A0A8B8GTH9)
  cytidine + ATP = CMP + ADP + H(+) [RHEA:24674]
  uridine + ATP = UMP + ADP + H(+) [RHEA:16825]
